MapMan bin: Protein modification > phosphorylation > TKL protein kinase superfamily > receptor-like protein kinase (RLCK-II)
Species: Erigeron canadensis
Database: MapMan bin assignment (PLAZA 5.0)
Identifier: 18.4.1.33
Parent bin: Protein modification > phosphorylation > TKL protein kinase superfamily

Genes assigned to this bin (1):
- ECA247G0102
